Biosynthesis of various plant secondary metabolites - Paenibacillus thiaminolyticus
KEGG pathway pthi00999
Organism: Paenibacillus thiaminolyticus (Prokaryotes > Bacteria > Bacilli > Paenibacillus)
The steps and any description are KEGG's general ones. This genome's genes are matched to them by orthology.
Only part of this genome's gene assignments is listed here.
Class: Metabolism > Biosynthesis of other secondary metabolites

## Reactions
  L-Methionine => S-Adenosyl-L-methionine. Orthophosphate + Diphosphate + S-Adenosyl-L-methionine <=> ATP + L-Methionine + H2O (R00177, EC 2.5.1.6). Catalysed by S-adenosylmethionine synthetase: metK (NDS46_27445).
  cis-beta-D-Glucosyl-2-hydroxycinnamate => cis-2-Hydroxycinnamate. cis-beta-D-Glucosyl-2-hydroxycinnamate + H2O <=> cis-2-Hydroxycinnamate + D-Glucose (R04998, EC 3.2.1.21). Catalysed by beta-glucosidase: NDS46_01575, NDS46_03915, NDS46_13885, NDS46_13890, NDS46_25280.
  3-Dehydroshikimate => 3,5-Dehydroshikimate. 3-Dehydroshikimate + NADP+ <=> 3,5-Dehydroshikimate + NADPH + H+ (R12885, EC 1.1.1.25). Catalysed by shikimate dehydrogenase: aroE (NDS46_08885).
